Glutathione biosynthesis in Pigmentiphaga kullae

Class: Sulfur metabolism. Proteins placed by automatic annotation (unreviewed entries).

Sub-pathway: glutathione from L-cysteine and L-glutamate
Step 1 of 2: glutamate--cysteine ligase (EC 6.3.2.2). Genes: gshA (EV675_4302, A0A4V2F3A1)
  L-cysteine + L-glutamate + ATP = gamma-L-glutamyl-L-cysteine + ADP + phosphate + H(+) [RHEA:13285]
Step 2 of 2: glutathione synthase (EC 6.3.2.3). Genes: gshB (EV675_0628, A0A4Q7NHY2)
  gamma-L-glutamyl-L-cysteine + glycine + ATP = glutathione + ADP + phosphate + H(+) [RHEA:13557]
